L-proline degradation into L-glutamate in Nitrosopumilus adriaticus

Class: Amino-acid degradation. Proteins placed by automatic annotation (unreviewed entries).

Sub-pathway: L-glutamate from L-proline
Step 1 of 2: proline dehydrogenase (EC 1.5.5.2). Genes: NADRNF5_0547 (A0A0D5C0Z6)
  L-proline + a quinone = (S)-1-pyrroline-5-carboxylate + a quinol + H(+) [RHEA:23784]
